Cell cycle organisation > DNA replication > telomere replication
Digitaria exilis, MapMan bin assignment (PLAZA 5.0)

Identifier: 13.2.5
Parent bin: Cell cycle organisation > DNA replication
Child terms with annotated genes: Cell cycle organisation > DNA replication > telomere replication > telomerase ribonucleoprotein complex (5); Cell cycle organisation > DNA replication > telomere replication > telomere integrity maintenance complex (9); Cell cycle organisation > DNA replication > telomere replication > telomeric dsDNA-binding protein (11)

Cell cycle organisation > DNA replication > telomere replication > telomerase ribonucleoprotein complex (5):
Dexi1A01G0028380 Dexi1B01G0027040 Dexi7A01G0009280 Dexi7A01G0009290 Dexi7B01G0010180

Cell cycle organisation > DNA replication > telomere replication > telomere integrity maintenance complex (9):
- Dexi1B01G0015410
- Dexi9A01G0034710
- Dexi2A01G0003450
- Dexi1A01G0016490
- Dexi2A01G0016440
- Dexi9B01G0033450
- Dexi2B01G0003270
- DexiUA01G0027360
- Dexi2B01G0015470

Cell cycle organisation > DNA replication > telomere replication > telomeric dsDNA-binding protein (11):
- Dexi2A01G0005340
- Dexi4B01G0004900
- Dexi2A01G0037650
- Dexi2B01G0004810
- Dexi7A01G0009810
- Dexi9B01G0038950
- Dexi4A01G0005970
- Dexi9A01G0022120
- Dexi7B01G0010670
- Dexi9A01G0039910
- Dexi2B01G0036670
